A KEGG organism pathway
Organism: Pannonibacter phragmitetus (Prokaryotes > Bacteria > Alphaproteobacteria > Pannonibacter)
Derived from the reference map by orthology, which does not show that the pathway is active here.

[Genes]
- APZ00_06415: DNA mismatch repair protein MutS [K03555]
- APZ00_01235: DNA mismatch repair protein MutL [K03572]
- APZ00_14440: ATP-dependent DNA helicase [K03657; EC 5.6.2.4]
- APZ00_01645: exodeoxyribonuclease VII large subunit [K03601; EC 3.1.11.6]
- APZ00_00605: exodeoxyribonuclease VII small subunit [K03602; EC 3.1.11.6]
- APZ00_16440: single-stranded-DNA-specific exonuclease RecJ [K07462; EC 3.1.-.-]
- APZ00_03020: single-stranded DNA-binding protein [K03111]
- APZ00_10645: single-stranded DNA-binding protein [K03111]
- APZ00_15885: single-stranded DNA-binding protein [K03111]
- APZ00_19150: single-stranded DNA-binding protein [K03111]
- APZ00_17605: DNA polymerase III subunit alpha [K02337; EC 2.7.7.7]
- APZ00_06220: DNA polymerase III subunit beta [K02338; EC 2.7.7.7]
- APZ00_07520: DNA polymerase III subunit gamma/tau [K02343; EC 2.7.7.7]
- APZ00_06575: DNA polymerase III subunit delta [K02340; EC 2.7.7.7]
- APZ00_18345: DNA polymerase III subunit delta' [K02341; EC 2.7.7.7]
- APZ00_06505: DNA polymerase III subunit epsilon [K02342; EC 2.7.7.7]
- APZ00_20795: DNA polymerase III subunit epsilon [K02342; EC 2.7.7.7]
- APZ00_18875: DNA polymerase III subunit chi [K02339; EC 2.7.7.7]
- APZ00_14425: aromatic ring-opening dioxygenase LigA [K01972; EC 6.5.1.2]

Name of this pathway: Mismatch repair - Pannonibacter phragmitetus
KEGG pathway pphr03430
Class: Genetic Information Processing > Replication and repair
